AGORA2 Campylobacter jejuni CJM1cam: Phenylalanine metabolism
Organism: Campylobacter jejuni CJM1cam
11 reactions and 9 genes.

reaction | equation | compartment | EC | gene rule | PMID
3-deoxy-D-arabino-heptulosonate 7-phosphate synthetase | D-Erythrose 4-phosphate + H2O + Phosphoenolpyruvate -> 2-Dehydro-3-deoxy-D-arabino-heptonate 7-phosphate + phosphate | cytosol | 4.1.2.15 | unknown gene and Campylobacter_jejuni_CJM1cam__.RAST.CDS.687 and unknown gene | -
3-dehydroquinate synthase | 2-Dehydro-3-deoxy-D-arabino-heptonate 7-phosphate -> 3-Dehydroquinate + phosphate | cytosol | 4.2.3.4 | Campylobacter_jejuni_CJM1cam__.RAST.CDS.954 | -
3-dehydroquinate dehydratase, irreversible | 3-Dehydroquinate -> 3-Dehydroshikimate + H2O | cytosol | 4.2.1.10 | Campylobacter_jejuni_CJM1cam__.RAST.CDS.63 | -
shikimate dehydrogenase | 3-Dehydroshikimate + H+ + NADPH <-> NADP+ + Shikimate | cytosol | 1.1.1.25 | Campylobacter_jejuni_CJM1cam__.RAST.CDS.380 | -
shikimate kinase | ATP + Shikimate -> ADP + H+ + Shikimate 5-phosphate | cytosol | 2.7.1.71 | Campylobacter_jejuni_CJM1cam__.RAST.CDS.362 | -
3-phosphoshikimate 1-carboxyvinyltransferase | Phosphoenolpyruvate + Shikimate 5-phosphate <-> 5-O-(1-Carboxyvinyl)-3-phosphoshikimate + phosphate | cytosol | 2.5.1.19 | Campylobacter_jejuni_CJM1cam__.RAST.CDS.841 | -
chorismate synthase | 5-O-(1-Carboxyvinyl)-3-phosphoshikimate -> chorismate + phosphate | cytosol | 4.2.3.5 | Campylobacter_jejuni_CJM1cam__.RAST.CDS.1538 | -
chorismate mutase | chorismate -> Prephenate | cytosol | 5.4.99.5 | - | -
L-arogenate:2-oxoglutarate aminotransferase | L-Arogenate + Oxaloacetate <-> L-aspartate + Prephenate | cytosol | 2.6.1.57 | Campylobacter_jejuni_CJM1cam__.RAST.CDS.294 | -
prephenate dehydratase | H+ + Prephenate -> CO2 + H2O + keto-phenylpyruvate | cytosol | 4.2.1.51 | Campylobacter_jejuni_CJM1cam__.RAST.CDS.293 | -
Phenylalanine Transaminase | 2-Oxoglutarate + L-phenylalanine <-> L-glutamate + keto-phenylpyruvate | cytosol | 2.6.1.1, 2.6.1.42, 2.6.1.5, 2.6.1.57, 2.6.1.58, 2.6.1.9 | Campylobacter_jejuni_CJM1cam__.RAST.CDS.294 and Campylobacter_jejuni_CJM1cam__.RAST.CDS.294 | -

Genes: Campylobacter_jejuni_CJM1cam__.RAST.CDS.1538, Campylobacter_jejuni_CJM1cam__.RAST.CDS.687, Campylobacter_jejuni_CJM1cam__.RAST.CDS.954, Campylobacter_jejuni_CJM1cam__.RAST.CDS.63, Campylobacter_jejuni_CJM1cam__.RAST.CDS.294, Campylobacter_jejuni_CJM1cam__.RAST.CDS.293, Campylobacter_jejuni_CJM1cam__.RAST.CDS.841, Campylobacter_jejuni_CJM1cam__.RAST.CDS.380, Campylobacter_jejuni_CJM1cam__.RAST.CDS.362